Organism: Medicago truncatula
Source: MapMan bin assignment (PLAZA 5.0)

Genes assigned to this bin (1):
- Medtr4g022330

MapMan bin: Protein homeostasis > ubiquitin-proteasome system > ubiquitin-fold protein conjugation > Cullin-based ubiquitylation complexes > CUL3-BTB E3 ubiquitin ligase complexes > BTB/POZ substrate adaptor activities > substrate adaptor (DOT3)
Identifier: 19.2.2.8.2.2.10
Parent bin: Protein homeostasis > ubiquitin-proteasome system > ubiquitin-fold protein conjugation > Cullin-based ubiquitylation complexes > CUL3-BTB E3 ubiquitin ligase complexes > BTB/POZ substrate adaptor activities
